Pathway: ECM-receptor interaction - Osmerus eperlanus (European smelt)
KEGG pathway oep04512
Organism: Osmerus eperlanus (European smelt) (Eukaryotes > Animals > Fishes > other Teleostei)
The steps and any description are KEGG's general ones. This genome's genes are matched to them by orthology.
Class: Environmental Information Processing > Signaling molecules and interaction

Interactions and regulation (reference wiring, genes placed by orthology)
* Key: -> activation, -| inhibition, => induced expression, =| repressed expression, --- binding, -+- dissociation, ..> indirect effect, -/- lost interaction, ... state change.
* col1a1a group (col1a1a, col1a1b, col1a2, col2a1a, col2a1b, col4a5, col4a6, col4a2, col4a1, col4a4, col4a3, col6a2, col9a2, col9a1a, col9a3, col9a1b, 134015818 [COL4A], 134015821 [COL4A], 134040889 [COL9A]) -> the complex of itgb1a/134035941 [ITGB1] + itga1
* lamc1 group (lamc1, lamb1b, lama2, lama1, lama5, lama4, lamb2l, lamb4, lamc2, lamc3, 134021268 [LAMB1], 134035960 [LAMA3_5], 134014078 [LAMB3]) -> the complex of itgb1a/134035941 [ITGB1] + itga1
* col1a1a group -> the complex of itga2.2/134012252 [ITGA2] + itgb1a/134035941 [ITGB1]
* lamc1 group -> the complex of itga2.2/134012252 [ITGA2] + itgb1a/134035941 [ITGB1]
* fn1b/fn1a -> the complex of itga8 + itgb1a/134035941 [ITGB1]
* vtna/vtnb -> the complex of itga8 + itgb1a/134035941 [ITGB1]
* tnxba -> the complex of itga8 + itgb1a/134035941 [ITGB1]
* the complex of frem1a/frem1b/134013500 [FREM1_2] + fras1 -> the complex of itga8 + itgb1a/134035941 [ITGB1]
* vtna/vtnb -> the complex of itgav/134017234 [ITGAV] + 134006947 [ITGB3]/134031252 [ITGB3]
* fn1b/fn1a -> the complex of itgav/134017234 [ITGAV] + 134006947 [ITGB3]/134031252 [ITGB3]
* vwf -> the complex of itgav/134017234 [ITGAV] + 134006947 [ITGB3]/134031252 [ITGB3]
* col1a1a group -> sdc4
* fn1b/fn1a -> sdc4
* chad -> the complex of itga2.2/134012252 [ITGA2] + itgb1a/134035941 [ITGB1]
* lamc1 group -> the complex of itga3b + itgb1a/134035941 [ITGB1]
* reln -> the complex of itga3b + itgb1a/134035941 [ITGB1]
* thbs1b group (thbs1b, comp, thbs4a, thbs2a, thbs3a, thbs4b, 134026268 [THBS1], 134006705 [THBS2S], 134031544 [THBS2S]) -> the complex of itga3b + itgb1a/134035941 [ITGB1]
* col1a1a group -> the complex of itga3b + itgb1a/134035941 [ITGB1]
* tnxba -> the complex of itga9 + itgb1a/134035941 [ITGB1]
* col1a1a group -> the complex of itga9 + itgb1a/134035941 [ITGB1]
* lamc1 group -> the complex of itga9 + itgb1a/134035941 [ITGB1]
* tnxba -> the complex of itgav/134017234 [ITGAV] + 134006947 [ITGB3]/134031252 [ITGB3]
* thbs1b group -> the complex of itgav/134017234 [ITGAV] + 134006947 [ITGB3]/134031252 [ITGB3]
* vtna/vtnb -> the complex of itga2b + 134006947 [ITGB3]/134031252 [ITGB3]
* fn1b/fn1a -> the complex of itga2b + 134006947 [ITGB3]/134031252 [ITGB3]
* vwf -> the complex of itga2b + 134006947 [ITGB3]/134031252 [ITGB3]
* thbs1b group -> the complex of itga2b + 134006947 [ITGB3]/134031252 [ITGB3]
* thbs1b group -> sdc4
* tnxba -> sdc4
* lamc1 group -> sv2ca group (sv2ca, sv2bb, sv2, sv2a, sv2ba, 134038871 [SV2])
* fn1b/fn1a -> the complex of itga3b + itgb1a/134035941 [ITGB1]
* fn1b/fn1a -> the complex of 134007825 [ITGA4]/134015564 [ITGA4] + itgb1a/134035941 [ITGB1]
* col1a1a group -> the complex of itga10 + itgb1a/134035941 [ITGB1]
* col1a1a group -> the complex of itga11b/itga11a + itgb1a/134035941 [ITGB1]
* fn1b/fn1a -> the complex of itgav/134017234 [ITGAV] + itgb1a/134035941 [ITGB1]
* vtna/vtnb -> the complex of itgav/134017234 [ITGAV] + itgb5
* fn1b/fn1a -> the complex of itgb6 + itgav/134017234 [ITGAV]
* thbs1b group -> cd36
* vwf -> the complex of gp9 + gp1bb + 134010057 [GP1BA] + 134013089 [GP5]
* fn1b/fn1a -> the complex of itga5 + itgb1a/134035941 [ITGB1]
* lamc1 group -> the complex of itga6a/itga6b + itgb1a/134035941 [ITGB1]
* vtna/vtnb -> the complex of itgav/134017234 [ITGAV] + itgb1a/134035941 [ITGB1]
* tnxba -> the complex of itgb6 + itgav/134017234 [ITGAV]
* col1a1a group -> the complex of itgb8 + itgav/134017234 [ITGAV]
* fn1b/fn1a -> the complex of itgb8 + itgav/134017234 [ITGAV]
* lamc1 group -> the complex of itgb8 + itgav/134017234 [ITGAV]
* lamc1 group -> dag1
* 134019585 [AGRN] -> dag1
* hspg2 -> dag1
* lamc1 group -> the complex of itga7 + itgb1a/134035941 [ITGB1]
* fn1b/fn1a -> the complex of 134007825 [ITGA4]/134015564 [ITGA4] + itgb7
* vtna/vtnb -> the complex of itgb8 + itgav/134017234 [ITGAV]
* lamc1 group -> the complex of itgb4 + itga6a/itga6b
* hmmr is linked to Hyaluronic acid via Hyaluronic acid

Genes
* vwf (134021155): (RefSeq) von Willebrand factor isoform X1 [K03900]
* 134006705: thrombospondin-3b-like [K04659]
* comp (134010861): (RefSeq) cartilage oligomeric matrix protein [K04659]
* thbs4a (134012300): (RefSeq) thrombospondin-4a isoform X1 [K04659]
* thbs2a (134021876): (RefSeq) thrombospondin-2 isoform X1 [K04659]
* thbs3a (134023296): (RefSeq) thrombospondin-3a [K04659]
* 134031544: thrombospondin-2-like isoform X1 [K04659]
* thbs4b (134033329): (RefSeq) thrombospondin-4-B isoform X1 [K04659]
* lamc1 (134037167): laminin, gamma 1 [K05635]
* 134021268: laminin, beta 1 [K05636]
* lamb1b (134038129): laminin, beta 1 [K05636]
* lama2 (134025188): laminin, alpha 1/2 [K05637]
* lama1 (134034974): laminin, alpha 1/2 [K05637]
* fn1b (134007292): (RefSeq) fibronectin 1b isoform X1 [K05717]
* fn1a (134017285): (RefSeq) fibronectin 1a [K05717]
* itgb1a (134035092): (RefSeq) integrin beta-1a isoform X1 [K05719]
* 134035941: integrin beta-1-like [K05719]
* col1a1a (134015407): collagen type I alpha [K06236]
* col1a1b (134031054): collagen type I alpha [K06236]
* col1a2 (134040679): collagen type I alpha [K06236]
* col4a5 (134010073): collagen type IV alpha [K06237]
* col4a6 (134010074): collagen type IV alpha [K06237]
* 134015818: collagen type IV alpha [K06237]
* 134015821: collagen type IV alpha [K06237]
* col4a2 (134017483): collagen type IV alpha [K06237]
* col4a1 (134017484): collagen type IV alpha [K06237]
* col4a4 (134028994): collagen type IV alpha [K06237]
* col4a3 (134028995): collagen type IV alpha [K06237]
* col6a2 (134036136): collagen alpha-2(VI) chain [K06238]
* lama5 (134019579): laminin, alpha 3/5 [K06240]
* 134035960: laminin, alpha 3/5 [K06240]
* lama4 (134025060): laminin, alpha 4 [K06241]
* lamb2l (134019596): laminin, beta 2 [K06243]
* 134014078: laminin, beta 3 [K06244]
* lamb4 (134021271): laminin, beta 4 [K06245]
* lamc2 (134036265): laminin, gamma 2 [K06246]
* lamc3 (134033655): laminin, gamma 3 [K06247]
* chad (134031373): chondroadherin [K06248]
* reln (134020673): reelin [K06249; EC 3.4.21.-]
* vtna (134028951): vitronectin [K06251]
* vtnb (134039959): vitronectin [K06251]
* tnxba (134024198): tenascin [K06252]
* 134019585: agrin [K06254]
* hspg2 (134018720): basement membrane-specific heparan sulfate proteoglycan core protein [K06255]
* sv2ca (134014900): MFS transporter, VNT family, synaptic vesicle glycoprotein 2 [K06258]
* sv2bb (134021637): MFS transporter, VNT family, synaptic vesicle glycoprotein 2 [K06258]
* sv2 (134021688): MFS transporter, VNT family, synaptic vesicle glycoprotein 2 [K06258]
* sv2a (134023362): MFS transporter, VNT family, synaptic vesicle glycoprotein 2 [K06258]
* sv2ba (134028227): MFS transporter, VNT family, synaptic vesicle glycoprotein 2 [K06258]
* 134038871: MFS transporter, VNT family, synaptic vesicle glycoprotein 2 [K06258]
* cd36 (134038096): (RefSeq) platelet glycoprotein 4 [K06259]
* 134013089: platelet glycoprotein V [K06260]
* 134010057: platelet glycoprotein Ib alpha chain [K06261]
* gp1bb (134011848): (RefSeq) platelet glycoprotein Ib beta chain isoform X1 [K06262]
* gp9 (134018880): (RefSeq) glycoprotein IX (platelet) isoform X1 [K06263]
* dag1 (134019030): dystroglycan 1 [K06265]
* hmmr (134032636): (RefSeq) hyaluronan mediated motility receptor [K06267]
* itga2b (134039875): (RefSeq) integrin alpha-IIb [K06476]
* itga1 (134033881): (RefSeq) integrin alpha-1 [K06480]
* 134012252: integrin alpha-2-like [K06481]
* itga2.2 (134033507): (RefSeq) integrin alpha-2 [K06481]
* itga3b (134030755): (RefSeq) integrin alpha-3b [K06482]
* 134007825: integrin alpha-4-like [K06483]
* 134015564: LOW QUALITY PROTEIN: integrin alpha-4-like [K06483]
* itga5 (134018730): (RefSeq) integrin alpha-5 [K06484]
* itga6a (134017808): (RefSeq) integrin alpha-6 isoform X1 [K06485]
* itga6b (134036135): (RefSeq) integrin alpha-6b isoform X1 [K06485]
* itgav (134007258): (RefSeq) integrin alpha-V [K06487]
* 134017234: LOW QUALITY PROTEIN: integrin alpha-V-like [K06487]
* 134006947: integrin beta-3-like [K06493]
* 134031252: integrin beta-3-like isoform X1 [K06493]
* itgb4 (134031181): (RefSeq) integrin beta-4 isoform X1 [K06525]
* itga7 (134019078): integrin alpha 7 [K06583]
* itga8 (134022948): integrin alpha 8 [K06584]
* itga9 (134021833): integrin alpha 9 [K06585]
* itga10 (134023677): integrin alpha 10 [K06586]
* itga11b (134020598): integrin alpha 11 [K06587]
* itga11a (134028155): integrin alpha 11 [K06587]
* itgb5 (134017384): (RefSeq) integrin beta-5 [K06588]
* itgb6 (134007721): integrin beta 6 [K06589]
* itgb7 (134023600): integrin beta 7 [K06590]
* itgb8 (134006725): integrin beta 8 [K06591]
* col9a2 (134006822): collagen type IX alpha [K08131]
* col9a1a (134009101): collagen type IX alpha [K08131]
* col9a3 (134018909): collagen type IX alpha [K08131]
* col9a1b (134021909): collagen type IX alpha [K08131]
* 134040889: collagen type IX alpha [K08131]
* sdc4 (134027157): syndecan 4 [K16338]
* thbs1b (134024506): (RefSeq) thrombospondin-1 [K16857]
* 134026268: thrombospondin-1-like [K16857]
* col2a1a (134018930): collagen type II alpha [K19719]
* col2a1b (134027624): collagen type II alpha [K19719]
* fras1 (134011687): extracelluar matrix protein FRAS1 [K23379]
* frem1a (134009517): FRAS1-related extracelluar matrix protein 1/2 [K23380]
* frem1b (134011029): FRAS1-related extracelluar matrix protein 1/2 [K23380]
* 134013500: FRAS1-related extracelluar matrix protein 1/2 [K23380]
